Organism: Pisciglobus halotolerans. Proteins placed by automatic annotation (unreviewed entries).

Sub-pathway: D-alanine from L-alanine
Step 1 of 1: alanine racemase (EC 5.1.1.1). Genes: SAMN04489868_1618 (A0A1I3DZW0)
  L-alanine = D-alanine [RHEA:20249]

Pathway: D-alanine biosynthesis (amino-acid biosynthesis) in Pisciglobus halotolerans.
